A KEGG organism pathway
Organism: Okibacterium fritillariae MBRM-U4
Genes are placed on KEGG's reference pathway by orthology. The organism may not use every step.
Only part of this genome's gene assignments is listed here.

Reactions:
(2S,4S)-4-Hydroxy-2,3,4,5-tetrahydrodipicolinate => 2,3,4,5-Tetrahydrodipicolinate. 2,3,4,5-Tetrahydrodipicolinate + NAD+ + H2O <=> (2S,4S)-4-Hydroxy-2,3,4,5-tetrahydrodipicolinate + NADH + H+ (R04198, EC 1.17.1.8). Catalysed by 4-hydroxy-tetrahydrodipicolinate reductase: dapB (ACUWEX_09735).
(2S,4S)-4-Hydroxy-2,3,4,5-tetrahydrodipicolinate => 2,3,4,5-Tetrahydrodipicolinate. 2,3,4,5-Tetrahydrodipicolinate + NADP+ + H2O <=> (2S,4S)-4-Hydroxy-2,3,4,5-tetrahydrodipicolinate + NADPH + H+ (R04199, EC 1.17.1.8). Catalysed by 4-hydroxy-tetrahydrodipicolinate reductase: dapB.
2,3,4,5-Tetrahydrodipicolinate => N-Succinyl-2-L-amino-6-oxoheptanedioate. Succinyl-CoA + 2,3,4,5-Tetrahydrodipicolinate + H2O <=> CoA + N-Succinyl-2-L-amino-6-oxoheptanedioate (R04365, EC 2.3.1.117). Catalysed by 2,3,4,5-tetrahydropyridine-2,6-dicarboxylate N-succinyltransferase: dapD (ACUWEX_05655).

The pathway described above: Lysine biosynthesis - Okibacterium fritillariae MBRM-U4
KEGG pathway ofr00300
Class: Metabolism > Amino acid metabolism
